A KEGG organism pathway
Organism: Arenibacter antarcticus (Prokaryotes > Bacteria > Bacteroidota > Arenibacter)
The steps and any description are KEGG's general ones. This genome's genes are matched to them by orthology.
Only part of this genome's gene assignments is listed here.

Genes
- icd (KCTC52924_00012): isocitrate dehydrogenase [K00031; EC 1.1.1.42]
- caiA (KCTC52924_00637): acyl-CoA oxidase [K00232; EC 1.3.3.6]
- thrB_1 (KCTC52924_01750): mevalonate kinase [K00869; EC 2.7.1.36]
- yngG (KCTC52924_02442): hydroxymethylglutaryl-CoA lyase [K01640; EC 4.1.3.4]
- katA (KCTC52924_00703): catalase [K03781; EC 1.11.1.6]
- katE (KCTC52924_03423): catalase [K03781; EC 1.11.1.6]
- sodA (KCTC52924_01492): superoxide dismutase, Fe-Mn family [K04564; EC 1.15.1.1]

Name of this pathway: Peroxisome - Arenibacter antarcticus
KEGG pathway aanr04146
Class: Cellular Processes > Transport and catabolism

Peroxisomes are essential organelles that play a key role in redox signalling and lipid homeostasis. They contribute to many crucial metabolic processes such as fatty acid oxidation, biosynthesis of ether lipids and free radical detoxification. The biogenesis of peroxisomes starts with the early peroxins PEX3, PEX16 and PEX19 and proceeds via several steps. The import of membrane proteins into peroxisomes needs PEX19 for recognition, targeting and insertion via docking at PEX3. Matrix proteins in the cytosol are recognized by peroxisomal targeting signals (PTS) and transported to the docking complex at the peroxisomal membrane. Peroxisomes' deficiencies lead to severe and often fatal inherited peroxisomal disorders (PD). PDs are usually classified in two groups. The first group is disorders of peroxisome biogenesis which include Zellweger syndrome, and the second group is single peroxisomal enzyme deficiencies.
